Pathway: Shigellosis - Siccibacter colletis
KEGG pathway scol05131
Organism: Siccibacter colletis (Prokaryotes > Bacteria > Enterobacteria > Siccibacter)
The steps and any description are KEGG's general ones. This genome's genes are matched to them by orthology.
Class: Human Diseases > Infectious disease: bacterial

Shigellosis, or bacillary dysentery, is an intestinal infection caused by Shigella, a genus of enterobacteria. Shigella are potential food-borne pathogens that are capable of colonizing the intestinal epithelium by exploiting epithelial-cell functions and circumventing the host innate immune response. During basolateral entry into the host-cell cytoplasm, Shigella deliver a subset of effectors into the host cells through the type III secretion system. The effectors induce membrane ruffling through the stimulation of the Rac1-WAVE-Arp2/3 pathway, enabling bacterial entry into the epithelial cells. During multiplication within the cells, Shigella secrete another subset of effectors. VirG induces actin polymerization at one pole of the bacteria, allowing the bacteria to spread intracellularly and to infect adjacent cells. OspF, OspG and IpaH(9.8) downregulate the production of proinflammatory cytokines such as IL-8, helping bacteria circumvent the innate immune response.

[Genes]
KFZ77_00385: flagellin [K02406]
KFZ77_12090: flagellin FliC [K02406]
KFZ77_04170: fimbrial protein [K07345]
KFZ77_04180: type 1 fimbrial protein [K07345]
KFZ77_05090: type 1 fimbrial protein [K07345]
KFZ77_11415: fimbrial protein [K07345]
KFZ77_11810: type 1 fimbrial protein [K07345]
KFZ77_16010: type 1 fimbrial protein [K07345]
KFZ77_16025: type 1 fimbrial protein [K07345]
